Multi-process regulation > G-protein-dependent signalling > heterotrimeric G-protein complex > component beta
Glycine max, MapMan bin assignment (PLAZA 5.0)

Identifier: 27.9.2.3
Parent bin: Multi-process regulation > G-protein-dependent signalling > heterotrimeric G-protein complex

Genes assigned to this bin (4):
- LOC100782117 (guanine nucleotide-binding protein subunit beta-2)
- LOC100787237 (guanine nucleotide-binding protein subunit beta-1)
- LOC100794776 (guanine nucleotide-binding protein subunit beta-1)
- LOC100811645 (guanine nucleotide-binding protein subunit beta-2-like)
